Protein biosynthesis > ribosome biogenesis > small ribosomal subunit (SSU) > SSU processome > pre-40S ribosomal subunit nuclear export > protein kinase (RIO2)
Oryza sativa Japonica Group, MapMan bin assignment (MapMan store resource 541)

Identifier: 17.1.3.2.2.3
Parent bin: Protein biosynthesis > ribosome biogenesis > small ribosomal subunit (SSU) > SSU processome > pre-40S ribosomal subunit nuclear export

Genes assigned to this bin (1):
- LOC4324901 (serine/threonine-protein kinase rio2)
